FAD biosynthesis in Streptomyces violaceoruber

Class: Cofactor biosynthesis. Proteins placed by automatic annotation (unreviewed entries).

Sub-pathway: FAD from FMN
Step 1 of 1: FAD synthase (EC 2.7.7.2); riboflavin kinase (EC 2.7.1.26). Genes: B1H20_27015 (A0A1V0UHB5)
  FMN + ATP + H(+) = FAD + diphosphate [RHEA:17237]
  riboflavin + ATP = FMN + ADP + H(+) [RHEA:14357]
